1,4-dihydroxy-2-naphthoate biosynthesis in Catellatospora methionotrophica

Class: Quinol/quinone metabolism. Proteins placed by automatic annotation (unreviewed entries).

Other members. Genes: menC (Cme02nite_72180, A0A8J3PIF7)
